Path2Models BMID000000140665: Tropane, piperidine and pyridine alkaloid biosynthesis
Organism: Clavispora lusitaniae (strain ATCC 42720)
4 reactions and 8 genes.
The model assigns no subsystems; reactions are grouped by the KEGG pathway of their KEGG reaction, so a group may be only a fragment of its pathway. Arrows are two-way because the pipeline did not curate directions.

1. L-Phenylalanine:2-oxoglutarate aminotransferase, EC 2.6.1.1, 2.6.1.24, 2.6.1.42, 2.6.1.5, 2.6.1.57, 2.6.1.58, 2.6.1.60, 2.6.1.7, 2.6.1.9
   2-oxoglutarate + L-phenylalanine <=> keto-phenylpyruvate + L-glutamate  (intracellular)
   Genes: CLUG_00783 or CLUG_00256 or CLUG_00422 or CLUG_01486 or CLUG_04333 or CLUG_04493

2. L-phenylalanine:pyruvate aminotransferase, EC 2.6.1.58
   pyruvate + L-phenylalanine <=> keto-phenylpyruvate + L-alanine zwitterion  (intracellular)
   Genes: CLUG_04493 or CLUG_00256 or CLUG_00422 or CLUG_00783 or CLUG_01486 or CLUG_04333

3. primary-amine oxidase, EC 1.4.3.21, 1.4.3.6
   H(+) + NH4(+) + 1-methylpyrrolinium + hydrogen peroxide <=> H(+) + N-methylputrescinium(2+) + dioxygen  (intracellular)
   Genes: CLUG_00771 or CLUG_05800

4. primary-amine oxidase, EC 1.4.3.21
   H(+) + H2O + dioxygen + cadaverine <=> H(+) + NH4(+) + hydrogen peroxide + 5-aminopentanal  (intracellular)
   Genes: CLUG_00771 or CLUG_05800

Genes: CLUG_00783, CLUG_00256, CLUG_00422, CLUG_01486, CLUG_04333, CLUG_04493, CLUG_00771, CLUG_05800